Lysine metabolism in Vibrio natriegens NBRC 15636 = ATCC 14048 = DSM 759
Subsystem of model_VN_M9_vio-o2 (27410/group-assignment-2021-group_1_vibrio_natriegens_2021), a genome-scale metabolic model of Vibrio natriegens NBRC 15636 = ATCC 14048 = DSM 759. It holds 8 reactions and 6 genes.
The model file names no subsystems; reactions are grouped by the subsystem or pathway that their identifiers have in BiGG, VMH, KEGG or MetaCyc, so a group may be only a fragment of its pathway.

reaction | equation | compartment | EC | gene rule | PMID
D Lysine2 oxoglutarate aminotransferase | 2-Oxoglutarate + D-Lysine <-> D-Glutamate + 6-Amino-2-oxohexanoate | cytosol | - | WP_024372863.1 | -
D Lysinepyruvate aminotransferase | Pyruvate + D-Lysine <-> D-Alanine + 6-Amino-2-oxohexanoate | cytosol | - | WP_024372863.1 | -
Lysine oxygenase | L-Lysine + O2 -> CO2 + H+ + H2O + 5-Aminopentanamide | cytosol | 1.13.12.2 | - | -
APENTAMAH | H2O + 5-Aminopentanamide -> 5-Aminopentanoate + Ammonia | cytosol | 3.5.1.30 | WP_014230963.1 | -
5-aminopentanoate:2-oxoglutarate aminotransferase | 2-Oxoglutarate + 5-Aminopentanoate <-> L-Glutamate + 5-Oxopentanoate | cytosol | 2.6.1.48 | WP_020335347.1 | -
Glutarate-semialdehyde:NAD+ oxidoreductase | H2O + NAD+ + 5-Oxopentanoate -> 2 H+ + NADH + Glutarate | cytosol | 1.2.1.20 | WP_014233736.1 or WP_020335229.1 | -
Glutaryl-CoA synthetase | ATP + CoA + Glutarate -> ADP + Phosphate + Glutaryl-CoA | cytosol | 6.2.1.6 | WP_014231153.1 | -
Glutaryl-CoA dehydrogenase (citosol) | FAD + H+ + Glutaryl-CoA -> Crotonoyl-CoA + CO2 + FADH2 | cytosol | 1.3.99.7 | - | -

Genes: WP_014230963.1, WP_020335347.1, WP_024372863.1, WP_014231153.1, WP_014233736.1, WP_020335229.1